Pentose phosphate pathway in Ooceraea biroi

Class: Carbohydrate degradation. Proteins placed by automatic annotation (unreviewed entries).

Sub-pathway: D-ribose 5-phosphate from D-ribulose 5-phosphate (non-oxidative stage)
Step 1 of 1: ribose-5-phosphate isomerase (EC 5.3.1.6). Genes: X777_04834 (A0A026WGX1)
  aldehydo-D-ribose 5-phosphate = D-ribulose 5-phosphate [RHEA:14657]

Sub-pathway: D-glyceraldehyde 3-phosphate and beta-D-fructose 6-phosphate from D-ribose 5-phosphate and D-xylulose 5-phosphate (non-oxidative stage)
Step 2 of 3: transaldolase (EC 2.2.1.2). Genes: X777_15717 (A0A026WTU3)
  D-sedoheptulose 7-phosphate + D-glyceraldehyde 3-phosphate = D-erythrose 4-phosphate + beta-D-fructose 6-phosphate [RHEA:17053]

Sub-pathway: D-ribulose 5-phosphate from D-glucose 6-phosphate (oxidative stage)
Step 1 of 3: glucose-6-phosphate dehydrogenase (NADP(+)) (EC 1.1.1.49); glucose-6-phosphate dehydrogenase [NAD(P)(+)] (EC 1.1.1.363). Genes: X777_14308 (A0A026VXG9)
  D-glucose 6-phosphate + NADP(+) = 6-phospho-D-glucono-1,5-lactone + NADPH + H(+) [RHEA:15841]
Step 2 of 3: 6-phosphogluconolactonase (EC 3.1.1.31). Genes: X777_10358 (A0A026W4R4)
  6-phospho-D-glucono-1,5-lactone + H2O = 6-phospho-D-gluconate + H(+) [RHEA:12556]
Step 3 of 3: phosphogluconate dehydrogenase (NADP(+)-dependent, decarboxylating) (EC 1.1.1.44). Genes: X777_00311 (A0A026WU10)
  6-phospho-D-gluconate + NADP(+) = D-ribulose 5-phosphate + CO2 + NADPH [RHEA:10116]
